EMBL GEMs Ectothiorhodospira magna B7 7: Pentose phosphate pathway
Organism: Ectothiorhodospira magna B7 7
6 reactions and 4 genes.
The model file names no subsystems; reactions are grouped by the subsystem or pathway that their identifiers have in BiGG, VMH, KEGG or MetaCyc, so a group may be only a fragment of its pathway.

1. Glucose 6 phosphate isomerase, EC 5.3.1.9
   D-Glucose 6-phosphate <-> Beta D glucose 6 phosphate  (cytosol)

2. Ribose-5-phosphate isomerase, EC 5.3.1.6
   Alpha-D-Ribose 5-phosphate <-> D-Ribulose 5-phosphate  (cytosol)
   Genes: WP_008931144.1

3. Ribulose 5-phosphate 3-epimerase, EC 5.1.3.1
   D-Ribulose 5-phosphate <-> D-Xylulose 5-phosphate  (cytosol)
   Genes: WP_090206904.1

4. Transketolase, EC 2.2.1.1
   Alpha-D-Ribose 5-phosphate + D-Xylulose 5-phosphate <-> Glyceraldehyde 3-phosphate + Sedoheptulose 7-phosphate  (cytosol)
   Genes: WP_090205577.1

5. Transaldolase, EC 2.2.1.2
   Glyceraldehyde 3-phosphate + Sedoheptulose 7-phosphate <-> D-Erythrose 4-phosphate + D-Fructose 6-phosphate  (cytosol)
   Genes: WP_090202881.1

6. Transketolase, EC 2.2.1.1
   D-Erythrose 4-phosphate + D-Xylulose 5-phosphate <-> D-Fructose 6-phosphate + Glyceraldehyde 3-phosphate  (cytosol)
   Genes: WP_090205577.1